Chloroalkane and chloroalkene degradation - Photorhabdus laumondii subsp. laumondii TTO1
KEGG pathway plu00625
Organism: Photorhabdus laumondii subsp. laumondii TTO1 (Prokaryotes > Bacteria > Enterobacteria > Photorhabdus)
Derived from the reference map by orthology, which does not show that the pathway is active here.
Class: Metabolism > Xenobiotics biodegradation and metabolism

[Reactions]
  Chloroacetaldehyde => Chloroacetic acid. Chloroacetaldehyde + NAD+ + H2O <=> Chloroacetic acid + NADH + H+ (R05286, EC 1.2.1.3). Catalysed by aldehyde dehydrogenase (NAD+): unnamed protein product (plu0142), aldB (plu3739).
  trans-3-Chloro-2-propene-1-ol => trans-3-Chloroallyl aldehyde. trans-3-Chloro-2-propene-1-ol + NAD+ <=> trans-3-Chloroallyl aldehyde + NADH + H+ (R05233, EC 1.1.1.1). Catalysed by S-(hydroxymethyl)glutathione dehydrogenase / alcohol dehydrogenase: adhC (plu4332); acetaldehyde dehydrogenase / alcohol dehydrogenase: adhE (plu2496); alcohol dehydrogenase: unnamed protein product (plu1563).
  trans-3-Chloroallyl aldehyde => trans-3-Chloroacrylic acid. trans-3-Chloroallyl aldehyde + H2O <=> trans-3-Chloroacrylic acid + 2 H+ (R05237, EC 1.2.1.3). Catalysed by aldehyde dehydrogenase (NAD+): unnamed protein product, aldB.
  cis-3-Chloro-2-propene-1-ol => cis-3-Chloroallyl aldehyde. cis-3-Chloro-2-propene-1-ol + NAD+ <=> cis-3-Chloroallyl aldehyde + NADH + H+ (R05234, EC 1.1.1.1). Catalysed by S-(hydroxymethyl)glutathione dehydrogenase / alcohol dehydrogenase: adhC; acetaldehyde dehydrogenase / alcohol dehydrogenase: adhE; alcohol dehydrogenase: unnamed protein product.
  cis-3-Chloroallyl aldehyde => cis-3-Chloroacrylic acid. cis-3-Chloroallyl aldehyde + H2O <=> cis-3-Chloroacrylic acid + 2 H+ (R05238, EC 1.2.1.3). Catalysed by aldehyde dehydrogenase (NAD+): unnamed protein product, aldB.
